Organism: Oryza brachyantha
Source: MapMan bin assignment (PLAZA 5.0)

Genes assigned to this bin (2):
- OB02G20540
- OB05G17560

MapMan bin: Coenzyme metabolism > tetrahydrofolate metabolism > p-aminobenzoate biosynthesis > aminodeoxychorismate lyase
Identifier: 7.5.1.2
Parent bin: Coenzyme metabolism > tetrahydrofolate metabolism > p-aminobenzoate biosynthesis
